Ubiquinone biosynthesis in Pontibaca methylaminivorans

Class: Cofactor biosynthesis. Proteins placed by automatic annotation (unreviewed entries).

Member: 4-hydroxybenzoate polyprenyltransferase (EC 2.5.1.39). Genes: ubiA (SAMN05421849_1853, A0A1R3WZB1)
  all-trans-octaprenyl diphosphate + 4-hydroxybenzoate = 4-hydroxy-3-(all-trans-octaprenyl)benzoate + diphosphate [RHEA:27782]
Member: 2-methoxy-6-polyprenyl-1,4-benzoquinol methylase (EC 2.1.1.201); demethylmenaquinone methyltransferase (EC 2.1.1.163). Genes: ubiE (SAMN05421849_1439, A0A1R3WS60)
  a 2-methoxy-6-(all-trans-polyprenyl)benzene-1,4-diol + S-adenosyl-L-methionine = a 5-methoxy-2-methyl-3-(all-trans-polyprenyl)benzene-1,4-diol + S-adenosyl-L-homocysteine + H(+) [RHEA:28286]
  a 2-demethylmenaquinol + S-adenosyl-L-methionine = a menaquinol + S-adenosyl-L-homocysteine + H(+) [RHEA:42640]
Member: 3-demethylubiquinol 3-O-methyltransferase (EC 2.1.1.64); 2-polyprenyl-6-hydroxyphenol methylase (EC 2.1.1.222). Genes: ubiG (SAMN05421849_1288, A0A1R3WU70)
  a 3-demethylubiquinol + S-adenosyl-L-methionine = a ubiquinol + S-adenosyl-L-homocysteine + H(+) [RHEA:44380]
  a 3-(all-trans-polyprenyl)benzene-1,2-diol + S-adenosyl-L-methionine = a 2-methoxy-6-(all-trans-polyprenyl)phenol + S-adenosyl-L-homocysteine + H(+) [RHEA:31411]
Other members. Genes: ubiU (SAMN05421849_0658, A0A1R3WGN6), ubiV (SAMN05421849_0657, A0A1R3WII7), SAMN05421849_0761 (A0A1R3WJS3), SAMN05421849_1438 (A0A1R3WUB9), SAMN05421849_1653 (A0A1R3WX43)
